Thiamine diphosphate biosynthesis in Halosimplex litoreum

Class: Cofactor biosynthesis. Proteins placed by automatic annotation (unreviewed entries).

Sub-pathway: thiamine phosphate from 4-amino-2-methyl-5-diphosphomethylpyrimidine and 4-methyl-5-(2-phosphoethyl)-thiazole
Step 1 of 1: thiamine phosphate synthase (EC 2.5.1.3). Genes: thiE (I7X12_13480, A0A7T3FVY7)
  4-methyl-5-(2-phosphooxyethyl)-thiazole + 4-amino-2-methyl-5-(diphosphooxymethyl)pyrimidine + H(+) = thiamine phosphate + diphosphate [RHEA:22328]
  2-(2-carboxy-4-methylthiazol-5-yl)ethyl phosphate + 4-amino-2-methyl-5-(diphosphooxymethyl)pyrimidine + 2 H(+) = thiamine phosphate + CO2 + diphosphate [RHEA:47848]
  2-[(2R,5Z)-2-carboxy-4-methylthiazol-5(2H)-ylidene]ethyl phosphate + 4-amino-2-methyl-5-(diphosphooxymethyl)pyrimidine + 2 H(+) = thiamine phosphate + CO2 + diphosphate [RHEA:47844]

Sub-pathway: thiamine diphosphate from thiamine phosphate
Step 1 of 1: thiamine-phosphate kinase (EC 2.7.4.16). Genes: thiL (I7X12_08005, A0A7T3KWM5)
  thiamine phosphate + ATP = thiamine diphosphate + ADP [RHEA:15913]

Not placed at a step:
Member: tRNA uracil 4-sulfurtransferase (EC 2.8.1.4). Genes: thiI (I7X12_18230, A0A7T3FXU9)
  [ThiI sulfur-carrier protein]-S-sulfanyl-L-cysteine + a uridine in tRNA + 2 reduced [2Fe-2S]-[ferredoxin] + ATP + H(+) = [ThiI sulfur-carrier protein]-L-cysteine + a 4-thiouridine in tRNA + 2 oxidized [2Fe-2S]-[ferredoxin] + AMP + diphosphate [RHEA:24176]
  [ThiS sulfur-carrier protein]-C-terminal Gly-Gly-AMP + S-sulfanyl-L-cysteinyl-[cysteine desulfurase] + AH2 = [ThiS sulfur-carrier protein]-C-terminal-Gly-aminoethanethioate + L-cysteinyl-[cysteine desulfurase] + A + AMP + 2 H(+) [RHEA:43340]
Member: phosphomethylpyrimidine synthase (EC 4.1.99.17). Genes: thiC (I7X12_11975, A0A7T3KTS4)
  5-amino-1-(5-phospho-beta-D-ribosyl)imidazole + S-adenosyl-L-methionine = 4-amino-2-methyl-5-(phosphooxymethyl)pyrimidine + CO + 5'-deoxyadenosine + formate + L-methionine + 3 H(+) [RHEA:24840]
Member: sulfide-dependent adenosine diphosphate thiazole synthase (EC 2.4.2.59). Genes: thi4 (I7X12_05325, A0A7T3G0H1)
  hydrogen sulfide + glycine + NAD(+) = ADP-5-ethyl-4-methylthiazole-2-carboxylate + nicotinamide + 3 H2O + H(+) [RHEA:55704]
